Organism: Setaria viridis
Source: MapMan bin assignment (PLAZA 5.0)

Transcription factor (2):
- LOC117857468 (transcription factor ICE1)
- LOC117834784 (transcription factor SCREAM2)

MapMan bin: External stimuli response > temperature > cold response > ICE-CBF cold acclimation transcriptional cascade
Identifier: 26.4.3.4
Parent bin: External stimuli response > temperature > cold response
Child terms with annotated genes: External stimuli response > temperature > cold response > ICE-CBF cold acclimation transcriptional cascade > transcription factor (ICE1/2) (2)
